Type IVB secretion/DNA transfer system in Miniphocaeibacter halophilus AMB 01

Genome GCF_016458825.1 (Tissierellia); 1 of 7 orthologous groups present.

- DotG, Type IVB secretion/DNA transfer system protein DotG/IcmE, contains pentapeptide repeats (COG1357): JFY71_RS05395 (WP_243662021.1, 197 aa)
Not found in this genome: DotC (COG6034), DotD (COG6035), DotE (COG6036), DotF (COG6037), DotH (COG6038), DotN (COG6039)
